Inflorescence development

Organism: Coffea canephora
Source: Plant Reactome R-CCN-8934088; GO: inflorescence development (GO:0010229)

Inferred computationally, by protein orthology, from the curated rice pathway; names of forms and residue numbers follow that pathway's proteins.

Part of: Reproductive structure development
Contains the pathways:
- Long day regulated expression of florigens
- Short day regulated expression of florigens
- Transition from vegetative to reproductive shoot apical meristem

Participating genes (sub-pathways included) (18): GSCOC_T00000290001, GSCOC_T00004342001, GSCOC_T00014456001, GSCOC_T00017690001, GSCOC_T00017860001, GSCOC_T00020401001, GSCOC_T00020879001, GSCOC_T00021905001, GSCOC_T00025673001, GSCOC_T00028097001, GSCOC_T00030067001, GSCOC_T00034912001, GSCOC_T00037613001, GSCOC_T00039612001, GSCOC_T00039735001, GSCOC_T00041436001, GSCOC_T00041922001, GSCOC_T00043055001